Organism: Lotus japonicus
Source: MapMan bin assignment (MapMan store resource 543)

Genes assigned to this bin (3):
- lotjagi4g1v0230400
- lotjagi2g1v0241600
- lotjagi1g1v0176800

MapMan bin: Carbohydrate metabolism > oligosaccharide metabolism > raffinose synthase
Identifier: 3.4.3
Parent bin: Carbohydrate metabolism > oligosaccharide metabolism
